Pathway: Nucleocytoplasmic transport - Puma concolor (puma)
KEGG pathway pcoo03013
Organism: Puma concolor (puma) (Eukaryotes > Animals > Mammals > Carnivora)
Genes are placed on KEGG's reference pathway by orthology. The organism may not use every step.
Class: Genetic Information Processing > Translation

The exchange of molecules between the nucleus and cytoplasm is mediated through nuclear pore complexes (NPCs) embedded in the nuclear envelope. The NPC is composed of highly conserved, distinct structural modules: the inner pore ring, the cytoplasmic and nuclear rings as well as the cytoplasmic filaments and the nuclear basket. Nuclear transport receptors (e.g. importins and exportins) mediate translocation of cargos through the NPC. Cargo proteins harbouring a nuclear export signal (NES) bind to exportins and Ran-GTP to form an export complex in the nucleoplasm. Nuclear export of bulk mRNA is provided by the non-karyopherin transport proteins TAP-p15 in a Ran-GTP-independent manner. Several EJC factors are known to function in mRNA export.

Genes:
* AAAS (112867243): aladin [K14320]
* NUP42 (112866907): nucleoporin-like protein 2 [K14321]
* GLE1 (112863617): nucleoporin GLE1 [K18723]
* 112857400: ATP-dependent RNA helicase DDX19A-like [K18655; EC 5.6.2.7]
* DDX19B (112857411): ATP-dependent RNA helicase DDX19B isoform X1 [K18655; EC 5.6.2.7]
* RAE1 (112868961): mRNA export factor [K14298]
* NUP98 (112865263): nuclear pore complex protein Nup98-Nup96 isoform X1 [K14297]
* NUP214 (112849811): nuclear pore complex protein Nup214 [K14317]
* NUP88 (112856965): nuclear pore complex protein Nup88 [K14318]
* RANGAP1 (112863436): ran GTPase-activating protein 1 [K14319]
* UBE2I (112853253): SUMO-conjugating enzyme UBC9 [K10577]
* 112855039: small ubiquitin-related modifier 2-like [K12160]
* 112849868: small ubiquitin-related modifier 2-like [K12160]
* SUMO1 (112869470): small ubiquitin-related modifier 1 [K12160]
* 112858011: small ubiquitin-related modifier 2-like isoform X1 [K12160]
* SUMO2 (112864572): small ubiquitin-related modifier 2 [K12160]
* 112870976: small ubiquitin-related modifier 2-like [K12160]
* NUP160 (112865182): nuclear pore complex protein Nup160 [K14303]
* NUP85 (112864557): nuclear pore complex protein Nup85 isoform X1 [K14304]
* SEC13 (112858369): LOW QUALITY PROTEIN: protein SEC13 homolog [K14004]
* NUP107 (112863603): nuclear pore complex protein Nup107 [K14301]
* NUP133 (112851539): nuclear pore complex protein Nup133 [K14300]
* SEH1L (112868248): nucleoporin SEH1 [K14299]
* NUP43 (112862486): nucleoporin Nup43 [K14305]
* NUP37 (112863638): nucleoporin Nup37 [K14302]
* AHCTF1 (112863147): protein ELYS [K25129]
* NUP62 (112850819): nuclear pore glycoprotein p62 [K14306]
* NUP62CL (112870684): nucleoporin-62 C-terminal-like protein [K14306]
* NUP58 (112861164): nucleoporin p58/p45 [K14307]
* NUP54 (112858351): nucleoporin p54 isoform X1 [K14308]
* NUP205 (112866674): nuclear pore complex protein Nup205 [K14310]
* NUP188 (112850011): nucleoporin NUP188 homolog [K14311]
* NUP155 (112860978): nuclear pore complex protein Nup155 isoform X1 [K14312]
* NUP93 (112857495): nuclear pore complex protein Nup93 isoform X1 [K14309]
* NUP35 (112870334): nucleoporin NUP35 [K14313]
* NDC1 (112872012): nucleoporin NDC1 isoform X1 [K14315]
* NUP210L (112851724): LOW QUALITY PROTEIN: nuclear pore membrane glycoprotein 210-like [K14314]
* NUP210 (112858025): nuclear pore membrane glycoprotein 210 [K14314]
* POM121C (112859901): nuclear envelope pore membrane protein POM 121C [K14316]
* TMEM33 (112858374): transmembrane protein 33 [K20724]
* TPR (112857817): nucleoprotein TPR [K09291]
* NUP50 (112863522): nuclear pore complex protein Nup50 [K14295]
* NUP153 (112853627): nuclear pore complex protein Nup153 isoform X1 [K14296]
* SENP2 (112849915): sentrin-specific protease 2 [K03345; EC 3.4.22.68]
* KPNA1 (112850303): importin subunit alpha-5 isoform X1 [K23940]
* KPNA2 (112864717): importin subunit alpha-1 isoform X1 [K15043]
* KPNA7 (112860114): importin subunit alpha-8 [K15043]
* KPNA4 (112849516): importin subunit alpha-3 [K23583]
* KPNA3 (112860825): importin subunit alpha-4 [K23583]
* KPNA5 (112862302): importin subunit alpha-6 [K15042]
* KPNA6 (112871164): importin subunit alpha-7 isoform X1 [K15042]
* KPNB1 (112854077): importin subunit beta-1 [K14293]
* TNPO1 (112861545): transportin-1 [K18752]
* TNPO2 (112852296): LOW QUALITY PROTEIN: transportin-2 [K18727]
* TNPO3 (112866647): transportin-3 isoform X1 [K15436]
* IPO4 (112855422): importin-4 [K20221]
* IPO5 (112860752): importin-5 [K20222]
* IPO7 (112865035): importin-7 [K20223]
* IPO8 (112867305): importin-8 [K18755]
* IPO9 (112857662): importin-9 [K20224]
* IPO11 (112860907): importin-11 [K25201]
* IPO13 (112871890): importin-13 [K25202]
* SNUPN (112856058): snurportin-1 [K13151]
* XPO1 (112868878): exportin-1 [K14290]
* CSE1L (112868787): exportin-2 isoform X1 [K18423]
* XPOT (112863532): exportin-T [K14288]
* XPO4 (112860291): exportin-4 [K25203]
* XPO5 (112862796): exportin-5 [K14289]
* XPO6 (112856500): exportin-6 [K25204]
* XPO7 (112870011): exportin-7 isoform X1 [K18460]
* RANBP17 (112860387): ran-binding protein 17 [K24115]
* RAN (112854970): GTP-binding nuclear protein Ran [K07936]
* EEF1A1 (112862036): elongation factor 1-alpha 1 [K03231]
* EEF1A2 (112869034): elongation factor 1-alpha 2 [K03231]
* 112865315: elongation factor 1-alpha, oocyte form-like [K03231]
* 112871749: elongation factor 1-alpha, somatic form-like [K03231]
* PHAX (112860689): phosphorylated adapter RNA export protein [K14291]
* NCBP1 (112866831): nuclear cap-binding protein subunit 1 isoform X1 [K12882]
* NCBP2 (112850315): nuclear cap-binding protein subunit 2 isoform X1 [K12883]
* NCBP2L (112870680): LOW QUALITY PROTEIN: nuclear cap-binding protein subunit 2-like [K12883]
* NMD3 (112849726): 60S ribosomal export protein NMD3 [K07562]
* RBM8A (112871924): RNA-binding protein 8A isoform X1 [K12876]
* MAGOH (112871833): protein mago nashi homolog isoform X1 [K12877]
* MAGOHB (112867874): protein mago nashi homolog 2 [K12877]
* CASC3 (112854023): LOW QUALITY PROTEIN: protein CASC3 [K14323]
* EIF4A3 (112864546): eukaryotic initiation factor 4A-III [K13025; EC 5.6.2.7]
* ACIN1 (112855142): apoptotic chromatin condensation inducer in the nucleus isoform X1 [K12875]
* SAP18 (112860981): histone deacetylase complex subunit SAP18 [K14324]
* PNN (112855738): pinin [K13114]
* UPF1 (112852690): regulator of nonsense transcripts 1 isoform X1 [K14326; EC 5.6.2.5, 5.6.2.3]
* UPF2 (112867355): regulator of nonsense transcripts 2 [K14327]
* UPF3B (112870995): regulator of nonsense transcripts 3B isoform X1 [K14328]
* UPF3A (112860723): regulator of nonsense transcripts 3A [K14328]
* 112868776: LOW QUALITY PROTEIN: nuclear RNA export factor 3-like [K14284]
* 112870711: nuclear RNA export factor 3-like [K14284]
* 112870713: nuclear RNA export factor 2-like [K14284]
* 112870715: LOW QUALITY PROTEIN: nuclear RNA export factor 2-like [K14284]
* NXF1 (112851890): nuclear RNA export factor 1 [K14284]
* NXT1 (112869227): NTF2-related export protein 1 [K14285]
* NXT2 (112871231): NTF2-related export protein 2 isoform X1 [K14285]
* DDX39B (112853421): spliceosome RNA helicase DDX39B [K12812; EC 5.6.2.7]
* SRRM1 (112871685): LOW QUALITY PROTEIN: serine/arginine repetitive matrix protein 1 [K13171]
* PYM1 (112863896): partner of Y14 and mago [K14294]
* THOC1 (112868288): LOW QUALITY PROTEIN: THO complex subunit 1 [K12878]
* THOC2 (112870647): THO complex subunit 2 [K12879]
* THOC5 (112870201): THO complex subunit 5 homolog [K13174]
* THOC6 (112853184): THO complex subunit 6 homolog [K13175]
* THOC7 (112852493): THO complex subunit 7 homolog [K13176]
* THOC3 (112861250): THO complex subunit 3 [K12880]

Related pathways:
* mRNA surveillance pathway
